D-glycero-D-manno-heptose 7-phosphate biosynthesis in Nitrogeniibacter mangrovi

Class: Carbohydrate biosynthesis. Proteins placed by automatic annotation (unreviewed entries).

Sub-pathway: D-glycero-alpha-D-manno-heptose 7-phosphate and D-glycero-beta-D-manno-heptose 7-phosphate from sedoheptulose 7-phosphate
Step 1 of 1: D-sedoheptulose-7-phosphate isomerase (EC 5.3.1.28). Genes: gmhA (G3580_04810, A0A6C1B083)
  2 D-sedoheptulose 7-phosphate = D-glycero-alpha-D-manno-heptose 7-phosphate + D-glycero-beta-D-manno-heptose 7-phosphate [RHEA:27489]
